# Aminoacyl-tRNA biosynthesis - Acipenser ruthenus (sterlet)
KEGG pathway arut00970
Organism: Acipenser ruthenus (sterlet) (Eukaryotes > Animals > Fishes > other Actinopterygii)
The steps and any description are KEGG's general ones. This genome's genes are matched to them by orthology.
Class: Genetic Information Processing > Translation

## Reactions
L-Tyrosine => L-Tyrosyl-tRNA(Tyr). ATP + L-Tyrosine + tRNA(Tyr) <=> AMP + Diphosphate + L-Tyrosyl-tRNA(Tyr) (R02918, EC 6.1.1.1). Catalysed by tyrosyl-tRNA synthetase: 117413977, yars2 (117419885), 117964551.
L-Alanine => L-Alanyl-tRNA. ATP + L-Alanine + tRNA(Ala) <=> AMP + Diphosphate + L-Alanyl-tRNA (R03038, EC 6.1.1.7). Catalysed by alanyl-tRNA synthetase: aars2 (117411572), 117424103, 117425160.
L-Arginine => L-Arginyl-tRNA(Arg). ATP + L-Arginine + tRNA(Arg) <=> AMP + Diphosphate + L-Arginyl-tRNA(Arg) (R03646, EC 6.1.1.19). Catalysed by arginyl-tRNA synthetase: rars2 (117410448), 117412940, 117431255.
L-Asparagine => L-Asparaginyl-tRNA(Asn). ATP + L-Asparagine + tRNA(Asn) <=> AMP + Diphosphate + L-Asparaginyl-tRNA(Asn) (R03648, EC 6.1.1.22). Catalysed by asparaginyl-tRNA synthetase: 117406127, nars1 (117408774), 117421520, 117972822.
L-Asparaginyl-tRNA(Asn) => L-Aspartyl-tRNA(Asn). L-Asparaginyl-tRNA(Asn) + L-Glutamate + Orthophosphate + ADP <=> L-Aspartyl-tRNA(Asn) + L-Glutamine + ATP + H2O (R04212, EC 6.3.5.6). Catalysed by aspartyl-tRNA(Asn)/glutamyl-tRNA(Gln) amidotransferase subunit A: qrsl1 (117402965); aspartyl-tRNA(Asn)/glutamyl-tRNA(Gln) amidotransferase subunit B: gatb (117420970); aspartyl-tRNA(Asn)/glutamyl-tRNA(Gln) amidotransferase subunit C: 117428506, 117963190.
L-Cysteine => L-Cysteinyl-tRNA(Cys). ATP + L-Cysteine + tRNA(Cys) <=> AMP + Diphosphate + L-Cysteinyl-tRNA(Cys) (R03650, EC 6.1.1.16). Catalysed by cysteinyl-tRNA synthetase: cars2 (117405695), 117432442, 117435125.
L-Glutamine => Glutaminyl-tRNA. ATP + L-Glutamine + tRNA(Gln) <=> AMP + Diphosphate + Glutaminyl-tRNA (R03652, EC 6.1.1.18). Catalysed by glutaminyl-tRNA synthetase: 117412609, 117963971.
Glutaminyl-tRNA => L-Glutamyl-tRNA(Gln). Glutaminyl-tRNA + L-Glutamate + Orthophosphate + ADP <=> L-Glutamyl-tRNA(Gln) + L-Glutamine + ATP + H2O (R03905, EC 6.3.5.7). Catalysed by aspartyl-tRNA(Asn)/glutamyl-tRNA(Gln) amidotransferase subunit A: qrsl1; aspartyl-tRNA(Asn)/glutamyl-tRNA(Gln) amidotransferase subunit B: gatb; aspartyl-tRNA(Asn)/glutamyl-tRNA(Gln) amidotransferase subunit C: 117428506, 117963190.
Glycine => Glycyl-tRNA(Gly). ATP + Glycine + tRNA(Gly) <=> AMP + Diphosphate + Glycyl-tRNA(Gly) (R03654, EC 6.1.1.14). Catalysed by glycyl-tRNA synthetase: gars1 (117394922).
L-Histidine => L-Histidyl-tRNA(His). ATP + L-Histidine + tRNA(His) <=> AMP + Diphosphate + L-Histidyl-tRNA(His) (R03655, EC 6.1.1.21). Catalysed by histidyl-tRNA synthetase: hars (117413129).
L-Isoleucine => L-Isoleucyl-tRNA(Ile). ATP + L-Isoleucine + tRNA(Ile) <=> AMP + Diphosphate + L-Isoleucyl-tRNA(Ile) (R03656, EC 6.1.1.5). Catalysed by isoleucyl-tRNA synthetase: iars2 (117402270), 117412355, 117414050.
L-Leucine => L-Leucyl-tRNA. ATP + L-Leucine + tRNA(Leu) <=> AMP + Diphosphate + L-Leucyl-tRNA (R03657, EC 6.1.1.4). Catalysed by leucyl-tRNA synthetase: 117399402, 117412926, 117431142, 117435282.
L-Lysine => L-Lysyl-tRNA. ATP + L-Lysine + tRNA(Lys) <=> AMP + Diphosphate + L-Lysyl-tRNA (R03658, EC 6.1.1.6). Catalysed by lysyl-tRNA synthetase, class II: 117424200, kars1 (117425410).
L-Methionine => L-Methionyl-tRNA. ATP + L-Methionine + tRNA(Met) <=> AMP + Diphosphate + L-Methionyl-tRNA (R03659, EC 6.1.1.10). Catalysed by methionyl-tRNA synthetase: 117401062, mars2 (117412107), 117430175, 117963390, 117967080.
L-Methionyl-tRNA + 10-Formyltetrahydrofolate <=> Tetrahydrofolate + N-Formylmethionyl-tRNA (R03940, EC 2.1.2.9). Catalysed by methionyl-tRNA formyltransferase: 117427847, 117429884.
L-Phenylalanine => L-Phenylalanyl-tRNA(Phe). ATP + L-Phenylalanine + tRNA(Phe) <=> AMP + Diphosphate + L-Phenylalanyl-tRNA(Phe) (R03660, EC 6.1.1.20). Catalysed by phenylalanyl-tRNA synthetase alpha chain: fars2 (117400706), 117409815, 117965644; phenylalanyl-tRNA synthetase beta chain: 117416539, 117423191.
L-Proline => L-Prolyl-tRNA(Pro). ATP + L-Proline + tRNA(Pro) <=> AMP + Diphosphate + L-Prolyl-tRNA(Pro) (R03661, EC 6.1.1.15). Catalysed by prolyl-tRNA synthetase: 117406455, 117417445; bifunctional glutamyl/prolyl-tRNA synthetase: 117403116, 117411129.
L-Serine => L-Seryl-tRNA(Ser). ATP + L-Serine + tRNA(Ser) <=> AMP + Diphosphate + L-Seryl-tRNA(Ser) (R03662, EC 6.1.1.11). Catalysed by seryl-tRNA synthetase: sars1 (117397770).
L-Threonine => L-Threonyl-tRNA(Thr). ATP + L-Threonine + tRNA(Thr) <=> AMP + Diphosphate + L-Threonyl-tRNA(Thr) (R03663, EC 6.1.1.3). Catalysed by threonyl-tRNA synthetase: 117398660, 117403524, 117404076.
L-Tryptophan => L-Tryptophanyl-tRNA(Trp). ATP + L-Tryptophan + tRNA(Trp) <=> AMP + Diphosphate + L-Tryptophanyl-tRNA(Trp) (R03664, EC 6.1.1.2). Catalysed by tryptophanyl-tRNA synthetase: wars2 (117405527), 117422446, 117431494.
L-Valine => L-Valyl-tRNA(Val). ATP + L-Valine + tRNA(Val) <=> AMP + Diphosphate + L-Valyl-tRNA(Val) (R03665, EC 6.1.1.9). Catalysed by valyl-tRNA synthetase: 117433663, vars2 (117433959), 117965009.
L-Aspartate => L-Aspartyl-tRNA(Asp). tRNA(Asp) + L-Aspartate + ATP <=> L-Aspartyl-tRNA(Asp) + Diphosphate + AMP (R05577, EC 6.1.1.12). Catalysed by aspartyl-tRNA synthetase: dars2 (117417050); aspartyl-tRNA synthetase: 117409186, 117427165.
L-Glutamate => L-Glutamyl-tRNA(Glu). tRNA(Glu) + L-Glutamate + ATP <=> L-Glutamyl-tRNA(Glu) + Diphosphate + AMP (R05578, EC 6.1.1.17). Catalysed by glutamyl-tRNA synthetase: ears2 (117431594); bifunctional glutamyl/prolyl-tRNA synthetase: 117403116, 117411129.
L-Serine => L-Seryl-tRNA(Sec). ATP + L-Serine + tRNA(Sec) <=> AMP + Diphosphate + L-Seryl-tRNA(Sec) (R08218, EC 6.1.1.11). Catalysed by seryl-tRNA synthetase: sars1.
L-Seryl-tRNA(Sec) => O-Phosphoseryl-tRNA(Sec). L-Seryl-tRNA(Sec) + ATP <=> O-Phosphoseryl-tRNA(Sec) + ADP (R08223, EC 2.7.1.164). Catalysed by O-phosphoseryl-tRNA(Sec) kinase: 117417961.
O-Phosphoseryl-tRNA(Sec) => L-Selenocysteinyl-tRNA(Sec). O-Phosphoseryl-tRNA(Sec) + Selenophosphoric acid + H2O <=> L-Selenocysteinyl-tRNA(Sec) + 2 Orthophosphate (R08224, EC 2.9.1.2). Catalysed by O-phospho-L-seryl-tRNASec:L-selenocysteinyl-tRNA synthase: sepsecs (117408397).
